Roseitalea-porphyridii (paromita98/RECONSTRUCTION-OF-GENOME-SCALE-METABOLIC-MODEL): starch degradation III
Organism: Roseitalea porphyridii
5 reactions and 1 gene.

1. alpha-D-Glucose 1-phosphate 1,6-phosphomutase (rxn00704_c0), EC 5.4.2.2, 2.7.5.1
   Glucose-1-phosphate <=> D-glucose-6-phosphate  (cytosol)
   KEGG R08639; MetaNetX MNXR102548

2. D-Ribose 1,5-phosphomutase (rxn00778_c0), EC 5.4.2.7, 2.7.5.6
   Ribose 1-phosphate <=> ribose-5-phosphate  (cytosol)
   Genes: NZ_CP036532_1_697046_695862
   MetaNetX MNXR106810

3. alpha-D-Hexose 1-phosphate 1,6-phosphomutase (rxn02379_c0), EC 5.4.2.2, 2.7.5.1
   alpha-D-Hexose 1-phosphate <=> alpha-D-Hexose 6-phosphate  (cytosol)
   KEGG R03319; MetaNetX MNXR108091

4. alpha-D-glucose 1,6-phosphomutase (rxn12204_c0), EC 5.4.2.2, 2.7.5.1
   Glucose-1-phosphate <=> beta-D-Glucose 6-phosphate  (cytosol)

5. D-Ribose 1,5-phosphomutase (rxn15115_c0), EC 5.4.2.7, 2.7.5.6
   Ribose 1-phosphate <=> alpha-D-Ribose 5-phosphate  (cytosol)
   Genes: NZ_CP036532_1_697046_695862